# Fluorobenzoate degradation - Caballeronia insecticola
KEGG pathway buo00364
Organism: Caballeronia insecticola (Prokaryotes > Bacteria > Betaproteobacteria > Caballeronia)
Genes are placed on KEGG's reference pathway by orthology. The organism may not use every step.
Class: Metabolism > Xenobiotics biodegradation and metabolism

Reactions
2-Bromomaleylacetate => 2-Maleylacetate. 2-Bromomaleylacetate + NADH + H+ <=> 2-Maleylacetate + NAD+ + Bromide (R07781, EC 1.3.1.32). Catalysed by maleylacetate reductase: BRPE64_CCDS00230.
Bromoxynil => 3,5-Dibromo-4-hydroxybenzamide. Bromoxynil + H2O <=> 3,5-Dibromo-4-hydroxybenzamide (R07780, EC 4.2.1.84). Catalysed by nitrile hydratase subunit alpha: BRPE64_BCDS04570, BRPE64_ECDS01640; nitrile hydratase subunit beta: BRPE64_BCDS04580, BRPE64_ECDS01630.
2-Fluorobenzoate => 2-Fluorocyclohexadiene-cis,cis-1,2-diol-1-carboxylate. 2-Fluorobenzoate + NADH + H+ + Oxygen <=> 2-Fluorocyclohexadiene-cis,cis-1,2-diol-1-carboxylate + NAD+ (R08100, EC 1.14.12.10). Catalysed by benzoate/toluate 1,2-dioxygenase subunit alpha: BRPE64_DCDS08480; benzoate/toluate 1,2-dioxygenase subunit beta: BRPE64_DCDS08490; benzoate/toluate 1,2-dioxygenase reductase component: BRPE64_DCDS08500.
2-Fluorobenzoate => 6-Fluorocyclohexadiene-cis,cis-1,2-diol-1-carboxylate. 2-Fluorobenzoate + NADH + H+ + Oxygen <=> 6-Fluorocyclohexadiene-cis,cis-1,2-diol-1-carboxylate + NAD+ (R08101, EC 1.14.12.10). Catalysed by benzoate/toluate 1,2-dioxygenase subunit alpha: BRPE64_DCDS08480; benzoate/toluate 1,2-dioxygenase subunit beta: BRPE64_DCDS08490; benzoate/toluate 1,2-dioxygenase reductase component: BRPE64_DCDS08500.
3-Fluorocatechol => 2-Fluoro-cis,cis-muconate. 3-Fluorocatechol + Oxygen <=> 2-Fluoro-cis,cis-muconate (R08114, EC 1.13.11.1). Catalysed by catechol 1,2-dioxygenase: BRPE64_DCDS08470.
5-Fluoromuconolactone => 2-Maleylacetate. 5-Fluoromuconolactone + H2O <=> 2-Maleylacetate + Hydrofluoric acid (R08120, EC 3.1.1.45). Catalysed by carboxymethylenebutenolidase: ysgA (BRPE64_ACDS21470), BRPE64_BCDS12180.
4-Fluorocatechol => 3-Fluoro-cis,cis-muconate. 4-Fluorocatechol + Oxygen <=> 3-Fluoro-cis,cis-muconate (R08115, EC 1.13.11.1). Catalysed by catechol 1,2-dioxygenase: BRPE64_DCDS08470.
3-Fluoro-cis,cis-muconate <=> 4-Fluoromuconolactone (R08116, EC 5.5.1.1). Catalysed by muconate cycloisomerase: BRPE64_DCDS08450.
4-Fluoromuconolactone => 2-Maleylacetate. 4-Fluoromuconolactone + H2O <=> 2-Maleylacetate + Hydrofluoric acid (R08121, EC 3.1.1.45). Catalysed by carboxymethylenebutenolidase: ysgA, BRPE64_BCDS12180.
3-Fluorobenzoate => 3-Fluorocyclohexadiene-cis,cis-1,2-diol-1-carboxylate. 3-Fluorobenzoate + NADH + Oxygen + H+ <=> 3-Fluorocyclohexadiene-cis,cis-1,2-diol-1-carboxylate + NAD+ (R08108, EC 1.14.12.10). Catalysed by benzoate/toluate 1,2-dioxygenase subunit alpha: BRPE64_DCDS08480; benzoate/toluate 1,2-dioxygenase subunit beta: BRPE64_DCDS08490; benzoate/toluate 1,2-dioxygenase reductase component: BRPE64_DCDS08500.
3-Fluorocyclohexadiene-cis,cis-1,2-diol-1-carboxylate => 3-Fluorocatechol. 3-Fluorocyclohexadiene-cis,cis-1,2-diol-1-carboxylate + NAD+ <=> 3-Fluorocatechol + NADH + CO2 + H+ (R08111, EC 1.3.1.25). Catalysed by dihydroxycyclohexadiene carboxylate dehydrogenase: BRPE64_DCDS08510.
3-Fluorobenzoate => 5-Fluorocyclohexadiene-cis,cis-1,2-diol-1-carboxylate. 3-Fluorobenzoate + NADH + H+ + Oxygen <=> 5-Fluorocyclohexadiene-cis,cis-1,2-diol-1-carboxylate + NAD+ (R08109, EC 1.14.12.10). Catalysed by benzoate/toluate 1,2-dioxygenase subunit alpha: BRPE64_DCDS08480; benzoate/toluate 1,2-dioxygenase subunit beta: BRPE64_DCDS08490; benzoate/toluate 1,2-dioxygenase reductase component: BRPE64_DCDS08500.
5-Fluorocyclohexadiene-cis,cis-1,2-diol-1-carboxylate => 4-Fluorocatechol. 5-Fluorocyclohexadiene-cis,cis-1,2-diol-1-carboxylate + NAD+ <=> 4-Fluorocatechol + NADH + CO2 + H+ (R08112, EC 1.3.1.25). Catalysed by dihydroxycyclohexadiene carboxylate dehydrogenase: BRPE64_DCDS08510.
4-Fluorobenzoate => 4-Fluorocyclohexadiene-cis,cis-1,2-diol-1-carboxylate. 4-Fluorobenzoate + NADH + H+ + Oxygen <=> 4-Fluorocyclohexadiene-cis,cis-1,2-diol-1-carboxylate + NAD+ (R08110, EC 1.14.12.10). Catalysed by benzoate/toluate 1,2-dioxygenase subunit alpha: BRPE64_DCDS08480; benzoate/toluate 1,2-dioxygenase subunit beta: BRPE64_DCDS08490; benzoate/toluate 1,2-dioxygenase reductase component: BRPE64_DCDS08500.
4-Fluorocyclohexadiene-cis,cis-1,2-diol-1-carboxylate => 4-Fluorocatechol. 4-Fluorocyclohexadiene-cis,cis-1,2-diol-1-carboxylate + NAD+ <=> 4-Fluorocatechol + NADH + CO2 + H+ (R08113, EC 1.3.1.25). Catalysed by dihydroxycyclohexadiene carboxylate dehydrogenase: BRPE64_DCDS08510.
